ENSRNOG00000067574
Organism: Rattus norvegicus (translated from human by orthology)
Identifier: A0A8I6AIN3

Regulation collected from pathway and interaction resources:
Foxp3 regulates transcription of ENSRNOG00000067574 [HTRIdb; PMID 20554955]